A KEGG organism pathway
Organism: Lucilia cuprina (Australian sheep blowfly) (Eukaryotes > Animals > Insects > Diptera)
Genes are placed on KEGG's reference pathway by orthology. The organism may not use every step.
Only part of this genome's gene assignments is listed here.

Reaction sequence 1:
Step 1: Acetyl-CoA <=> Acetoacetyl-CoA. 2 Acetyl-CoA <=> CoA + Acetoacetyl-CoA (R00238, EC 2.3.1.9). Catalysed by acetyl-CoA C-acetyltransferase: Acat1 (111674880), 111682724, Acat2 (111685699).
Step 2: Acetoacetyl-CoA + Acetyl-CoA => (S)-3-Hydroxy-3-methylglutaryl-CoA. (S)-3-Hydroxy-3-methylglutaryl-CoA + CoA <=> Acetyl-CoA + H2O + Acetoacetyl-CoA (R01978, EC 2.3.3.10). Catalysed by hydroxymethylglutaryl-CoA synthase: 111683369.
Step 3: (S)-3-Hydroxy-3-methylglutaryl-CoA => (R)-Mevalonate. (R)-Mevalonate + CoA + 2 NADP+ <=> (S)-3-Hydroxy-3-methylglutaryl-CoA + 2 NADPH + 2 H+ (R02082, EC 1.1.1.34). Catalysed by hydroxymethylglutaryl-CoA reductase (NADPH): Hmgcr (111690994).
Step 4: (R)-Mevalonate => (R)-5-Phosphomevalonate. ATP + (R)-Mevalonate <=> ADP + (R)-5-Phosphomevalonate (R02245, EC 2.7.1.36). Catalysed by mevalonate kinase: 111688458.
Step 5: (R)-5-Phosphomevalonate => (R)-5-Diphosphomevalonate. ATP + (R)-5-Phosphomevalonate <=> ADP + (R)-5-Diphosphomevalonate (R03245, EC 2.7.4.2). Catalysed by phosphomevalonate kinase: 111681811.
Step 6: (R)-5-Diphosphomevalonate => Isopentenyl diphosphate. ATP + (R)-5-Diphosphomevalonate <=> ADP + Orthophosphate + Isopentenyl diphosphate + CO2 (R01121, EC 4.1.1.33). Catalysed by diphosphomevalonate decarboxylase: Mvd (111681099).
Step 7: Isopentenyl diphosphate <=> Dimethylallyl diphosphate (R01123, EC 5.3.3.2). Catalysed by isopentenyl-diphosphate Delta-isomerase: Idi (111683254).

Reaction sequence 2:
Step 1: Dimethylallyl diphosphate + Isopentenyl diphosphate => Geranyl diphosphate. Dimethylallyl diphosphate + Isopentenyl diphosphate <=> Diphosphate + Geranyl diphosphate (R01658, EC 2.5.1.1). Catalysed by farnesyl diphosphate synthase: Fpps (111675931); geranylgeranyl diphosphate synthase, type III: qm (111688489).
Step 2: Geranyl diphosphate + Isopentenyl diphosphate => trans,trans-Farnesyl diphosphate. Geranyl diphosphate + Isopentenyl diphosphate <=> Diphosphate + trans,trans-Farnesyl diphosphate (R02003, EC 2.5.1.10). Catalysed by farnesyl diphosphate synthase: Fpps; geranylgeranyl diphosphate synthase, type III: qm.
Step 3: trans,trans-Farnesyl diphosphate + Isopentenyl diphosphate => Geranylgeranyl diphosphate. trans,trans-Farnesyl diphosphate + Isopentenyl diphosphate <=> Diphosphate + Geranylgeranyl diphosphate (R02061, EC 2.5.1.29). Catalysed by geranylgeranyl diphosphate synthase, type III: qm.

Further reactions:
  trans,trans-Farnesyl diphosphate => ditrans,polycis-Polyprenyl diphosphate. trans,trans-Farnesyl diphosphate + n Isopentenyl diphosphate <=> ditrans,polycis-Polyprenyl diphosphate + n Diphosphate (R05556, EC 2.5.1.87). Catalysed by ditrans,polycis-polyprenyl diphosphate synthase: Dhdds (111674513); dehydrodolichyl diphosphate syntase complex subunit NUS1: Tango14 (111681395).
  (2E,6E)-Farnesol <=> 2-trans,6-trans-Farnesal. (2E,6E)-Farnesol + NADP+ <=> 2-trans,6-trans-Farnesal + NADPH + H+ (R03264, EC 1.1.1.216). Catalysed by NADP+-dependent farnesol dehydrogenase: 111678705, 111678707, 111679995, 111679996, 111679997, 111679998, 111681916, 111682725, 111683024, 111683775, 111683933, 111686785, 111686935, 111686937, 111686938, 111686940, 111686941.
  trans,trans-Farnesyl diphosphate => all-trans-Decaprenyl diphosphate. trans,trans-Farnesyl diphosphate + 7 Isopentenyl diphosphate <=> all-trans-Decaprenyl diphosphate + 7 Diphosphate (R09249, EC 2.5.1.91). Catalysed by decaprenyl-diphosphate synthase subunit 1: qless (111690474); decaprenyl-diphosphate synthase subunit 2: Pdss2 (111677771).
  trans,trans-Farnesyl diphosphate => S-Farnesyl protein. trans,trans-Farnesyl diphosphate + Protein-cysteine <=> S-Farnesyl protein + Diphosphate (R09844, EC 2.5.1.58). Catalysed by protein farnesyltransferase subunit beta: Fntb (111676538); protein farnesyltransferase/geranylgeranyltransferase type-1 subunit alpha: Fnta (111680641).
  S-Farnesyl protein => Protein C-terminal S-farnesyl-L-cysteine. S-Farnesyl protein + H2O <=> Protein C-terminal S-farnesyl-L-cysteine + Peptide (R09845, EC 3.4.24.84). Catalysed by STE24 endopeptidase: 111683210; intramembrane prenyl-peptidase: Sras (111677413).
  Protein C-terminal S-farnesyl-L-cysteine => Protein C-terminal S-farnesyl-L-cysteine methyl ester. S-Adenosyl-L-methionine + Protein C-terminal S-farnesyl-L-cysteine <=> S-Adenosyl-L-homocysteine + Protein C-terminal S-farnesyl-L-cysteine methyl ester (R04496, EC 2.1.1.100). Catalysed by protein-S-isoprenylcysteine O-methyltransferase: ste14 (111677116).

Name of this pathway: Terpenoid backbone biosynthesis - Lucilia cuprina (Australian sheep blowfly)
KEGG pathway lcq00900
Class: Metabolism > Metabolism of terpenoids and polyketides

Modules complete in this genome:
  C10-C20 isoprenoid biosynthesis, non-plant eukaryotes (M00367)
  C5 isoprenoid biosynthesis, mevalonate pathway (M00095)
